Organism: Cryptobacterium curtum DSM 15641. Proteins placed by automatic annotation (unreviewed entries).

Sub-pathway: S-adenosyl-L-methionine from L-methionine
Step 1 of 1: methionine adenosyltransferase (EC 2.5.1.6). Genes: metK (Ccur_08430, C7MNQ5)
  L-methionine + ATP + H2O = S-adenosyl-L-methionine + phosphate + diphosphate [RHEA:21080]

Pathway: S-adenosyl-L-methionine biosynthesis (amino-acid biosynthesis) in Cryptobacterium curtum DSM 15641.
